Carbohydrate-active enzymes of one genome, by CAZy family (locus or protein name [GenBank protein]).
Glycoside Hydrolases (GH) in 19 proteins; GlycosylTransferases (GT) in 27 proteins; Polysaccharide Lyases (PL) in 2 proteins; Carbohydrate Esterases (CE) in 3 proteins; Carbohydrate-Binding Modules (CBM) in 3 proteins

GH1 (1): ACES2O_12730 [XGC94147.1]
GH2 (1): ACES2O_12720 [XGC94145.1]
GH3 (2): ACES2O_17145 (NagZ) [XGC94994.1]; ACES2O_17765 [XGC95112.1]
GH13 (2): ACES2O_16335 [XGC94837.1]; ACES2O_11650 [XGC93939.1]
GH15 (1): ACES2O_01465 [XGC95407.1]
GH23 (8): ACES2O_11955 [XGC93999.1]; ACES2O_10915 [XGC93796.1]; ACES2O_02400 [XGC95585.1]; ACES2O_15365 (MltF) [XGC94652.1]; ACES2O_04950 [XGC96079.1]; ACES2O_14480 [XGC94482.1]; ACES2O_05700 [XGC96871.1]; ACES2O_03380 [XGC95776.1]
GH23+CBM50+CBM50+CBM50 (1): ACES2O_04955 [XGC96080.1]
GH171 (1): ACES2O_15470 [XGC94671.1]
GT2 (4): ACES2O_06915 [XGC96459.1]; ACES2O_10285 [XGC93674.1]; ACES2O_07800 (PgaC) [XGC96629.1]; ACES2O_07760 [XGC96622.1]
GT4 (7): ACES2O_08440 (fragment) [XGC96746.1]; ACES2O_07595 [XGC96590.1]; ACES2O_12725 (fragment) [XGC94146.1]; ACES2O_08430 (fragment) [XGC96744.1]; ACES2O_07580 (fragment) [XGC96587.1]; ACES2O_07590 [XGC96589.1]; ACES2O_03160 [XGC95734.1]
GT9 (4): ACES2O_02770 [XGC95659.1]; ACES2O_02765 [XGC95658.1]; ACES2O_06580 [XGC96396.1]; ACES2O_10630 [XGC93740.1]
GT17 (1): ACES2O_08435 [XGC96745.1]
GT19 (1): ACES2O_06545 (LpxB) [XGC96389.1]
GT20 (1): ACES2O_01460 [XGC95406.1]
GT28 (1): ACES2O_14305 (MurG) [XGC94447.1]
GT30 (1): ACES2O_10635 [XGC93741.1]
GT51 (5): ACES2O_15020 [XGC94586.1]; ACES2O_00695 (MtgA) [XGC95261.1]; ACES2O_17070 [XGC94979.1]; ACES2O_12800 (MtgA) [XGC94161.1]; ACES2O_01360 (PbpC) [XGC95386.1]
GT119 (2): ACES2O_10910 (RodA) [XGC93795.1]; ACES2O_14310 (FtsW) [XGC94448.1]
PL15 (1): ACES2O_04760 [XGC96042.1]
PLnc (1): ACES2O_05355 [XGC96158.1]
CE4 (1): ACES2O_14685 [XGC94522.1]
CE4+GH153 (1): ACES2O_07805 (PgaB) [XGC96630.1]
CE11 (1): ACES2O_11010 (LpxC) [XGC93814.1]
CBM48+GH13 (1): ACES2O_16315 [XGC94833.1]
CBM50 (1): ACES2O_10955 [XGC93804.1]

Name of this entry: Bdellovibrio bacteriovorus s4.